Polyunsaturated fatty acid biosynthesis in Glaucidium brasilianum

Class: Lipid metabolism. Proteins placed by automatic annotation (unreviewed entries).

Other members. Genes: Fads2 (GLABRA_R08798, A0A7L0S8G6), Fads1_1 (GLABRA_R08793, A0A7L0S9E5)
